Glycolysis in Solibacillus silvestris StLB046

Class: Carbohydrate degradation. Proteins placed by automatic annotation (unreviewed entries).

Sub-pathway: D-glyceraldehyde 3-phosphate and glycerone phosphate from D-glucose
Step 3 of 4: 6-phosphofructokinase (EC 2.7.1.11). Genes: pfkA (SSIL_1181, F2F8X7)
  beta-D-fructose 6-phosphate + ATP = beta-D-fructose 1,6-bisphosphate + ADP + H(+) [RHEA:16109]

Sub-pathway: D-glyceraldehyde 3-phosphate from glycerone phosphate
Step 1 of 1: triose-phosphate isomerase (EC 5.3.1.1). Genes: tpiA (SSIL_0775, F2F088)
  D-glyceraldehyde 3-phosphate = dihydroxyacetone phosphate [RHEA:18585]

Sub-pathway: pyruvate from D-glyceraldehyde 3-phosphate
Step 2 of 5: phosphoglycerate kinase (EC 2.7.2.3). Genes: pgk (SSIL_0774, F2F087)
  (2R)-3-phosphoglycerate + ATP = (2R)-3-phospho-glyceroyl phosphate + ADP [RHEA:14801]
Step 3 of 5: phosphoglycerate mutase (2,3-diphosphoglycerate-dependent) (EC 5.4.2.11); phosphoglycerate mutase (2,3-diphosphoglycerate-independent) (EC 5.4.2.12). Genes: gpmI (SSIL_0776, F2F089)
  (2R)-2-phosphoglycerate = (2R)-3-phosphoglycerate [RHEA:15901]
Step 4 of 5: phosphopyruvate hydratase (EC 4.2.1.11). Genes: eno (SSIL_0777, F2F090)
  (2R)-2-phosphoglycerate = phosphoenolpyruvate + H2O [RHEA:10164]

Not placed at a step:
Other members. Genes: pykA (SSIL_1182, F2F8X8)
